A KEGG organism pathway
Organism: Clostridium cf. saccharolyticum K10 (Prokaryotes > Bacteria > Clostridia > Lacrimispora)
Projected from a reference pathway through KEGG orthologs, so not all of it need apply to this organism.

[Reaction sequence 1]
Step 1: 3-Methyl-2-oxobutanoic acid + Acetyl-CoA => alpha-Isopropylmalate. alpha-Isopropylmalate + CoA <=> Acetyl-CoA + 3-Methyl-2-oxobutanoic acid + H2O (R01213, EC 2.3.3.13). Catalysed by 2-isopropylmalate synthase: CLS_11520.
Step 2: alpha-Isopropylmalate <=> (2R,3S)-3-Isopropylmalate. alpha-Isopropylmalate <=> 2-Isopropylmaleate + H2O (R03968, EC 4.2.1.33). Catalysed by 3-isopropylmalate/(R)-2-methylmalate dehydratase large subunit: CLS_19590; 3-isopropylmalate/(R)-2-methylmalate dehydratase small subunit: CLS_19600. Then: (2R,3S)-3-Isopropylmalate <=> 2-Isopropylmaleate + H2O (R04001, EC 4.2.1.33). Catalysed by 3-isopropylmalate/(R)-2-methylmalate dehydratase large subunit: CLS_19590; 3-isopropylmalate/(R)-2-methylmalate dehydratase small subunit: CLS_19600.
Step 3: (2R,3S)-3-Isopropylmalate => 4-Methyl-2-oxopentanoate. (2R,3S)-3-Isopropylmalate + NAD+ <=> (2S)-2-Isopropyl-3-oxosuccinate + NADH + H+ (R04426, EC 1.1.1.85). Catalysed by 3-isopropylmalate dehydrogenase: CLS_14060. Then: 4-Methyl-2-oxopentanoate + CO2 <=> (2S)-2-Isopropyl-3-oxosuccinate (R01652). Non-enzymatic.

[Reaction sequence 2 (genes listed for only part of it)]
Step 1: Pyruvate => (S)-2-Acetolactate. (S)-2-Acetolactate + CO2 <=> 2 Pyruvate (R00226, EC 2.2.1.6). Catalysed by acetolactate synthase I/II/III large subunit: CLS_02720, CLS_14090; acetolactate synthase I/III small subunit: CLS_19560.
Step 2: (S)-2-Acetolactate <=> 3-Hydroxy-3-methyl-2-oxobutanoic acid (R05071, EC 1.1.1.86). Catalysed by ketol-acid reductoisomerase: CLS_19570.
Step 3: 3-Hydroxy-3-methyl-2-oxobutanoic acid <=> (R)-2,3-Dihydroxy-3-methylbutanoate. (R)-2,3-Dihydroxy-3-methylbutanoate + NADP+ <=> 3-Hydroxy-3-methyl-2-oxobutanoic acid + NADPH + H+ (R04440, EC 1.1.1.86). Catalysed by ketol-acid reductoisomerase: CLS_19570.
Alternative to steps 2-3: (S)-2-Acetolactate => (R)-2,3-Dihydroxy-3-methylbutanoate. (R)-2,3-Dihydroxy-3-methylbutanoate + NADP+ <=> (S)-2-Acetolactate + NADPH + H+ (R04439, EC 1.1.1.86). Catalysed by ketol-acid reductoisomerase: CLS_19570.
Step 4: (R)-2,3-Dihydroxy-3-methylbutanoate => 3-Methyl-2-oxobutanoic acid. Reaction R04441. No gene is listed for this step.
Step 5: 3-Methyl-2-oxobutanoic acid => L-Valine. L-Valine + 2-Oxoglutarate <=> 3-Methyl-2-oxobutanoic acid + L-Glutamate (R01214, EC 2.6.1.42). Catalysed by branched-chain amino acid aminotransferase: CLS_28610.
Step 6: New starting compound: 2-Oxobutanoate => (S)-2-Aceto-2-hydroxybutanoate. Pyruvate + 2-Oxobutanoate <=> (S)-2-Aceto-2-hydroxybutanoate + CO2 (R08648, EC 2.2.1.6). Catalysed by acetolactate synthase I/II/III large subunit: CLS_02720, CLS_14090; acetolactate synthase I/III small subunit: CLS_19560.
Step 7: (S)-2-Aceto-2-hydroxybutanoate <=> (R)-3-Hydroxy-3-methyl-2-oxopentanoate (R05069, EC 1.1.1.86). Catalysed by ketol-acid reductoisomerase: CLS_19570.
Step 8: (R)-3-Hydroxy-3-methyl-2-oxopentanoate <=> (R)-2,3-Dihydroxy-3-methylpentanoate. (R)-2,3-Dihydroxy-3-methylpentanoate + NADP+ <=> (R)-3-Hydroxy-3-methyl-2-oxopentanoate + NADPH + H+ (R05068, EC 1.1.1.86). Catalysed by ketol-acid reductoisomerase: CLS_19570.
Step 9: (R)-2,3-Dihydroxy-3-methylpentanoate => (S)-3-Methyl-2-oxopentanoic acid. Reaction R05070. No gene is listed for this step.
Step 10: (S)-3-Methyl-2-oxopentanoic acid => L-Isoleucine. L-Isoleucine + 2-Oxoglutarate <=> (S)-3-Methyl-2-oxopentanoic acid + L-Glutamate (R02199, EC 2.6.1.42). Catalysed by branched-chain amino acid aminotransferase: CLS_28610.

[Reaction sequence 3 (genes listed for only part of it)]
Step 1: Pyruvate => (R)-2-Methylmalate. Reaction R07399. No gene is listed for this step.
Step 2: (R)-2-Methylmalate => 2-Methylmaleate. (R)-2-Methylmalate <=> 2-Methylmaleate + H2O (R03896, EC 4.2.1.35). Catalysed by 3-isopropylmalate/(R)-2-methylmalate dehydratase large subunit: CLS_19590; 3-isopropylmalate/(R)-2-methylmalate dehydratase small subunit: CLS_19600.
Step 3: 2-Methylmaleate => D-erythro-3-Methylmalate. 2-Methylmaleate + H2O <=> D-erythro-3-Methylmalate (R03898, EC 4.2.1.35). Catalysed by 3-isopropylmalate/(R)-2-methylmalate dehydratase large subunit: CLS_19590; 3-isopropylmalate/(R)-2-methylmalate dehydratase small subunit: CLS_19600.
Step 4: D-erythro-3-Methylmalate => 2-Oxobutanoate. 2-Oxobutanoate + CO2 + NADH + H+ <=> D-erythro-3-Methylmalate + NAD+ (R00994, EC 1.1.1.85). Catalysed by 3-isopropylmalate dehydrogenase: CLS_14060.

[Further reactions]
L-Threonine => 2-Oxobutanoate. L-Threonine <=> 2-Oxobutanoate + Ammonia (R00996, EC 4.3.1.19). Catalysed by threonine dehydratase: CLS_24610.
L-Leucine <=> 4-Methyl-2-oxopentanoate. L-Leucine + 2-Oxoglutarate <=> 4-Methyl-2-oxopentanoate + L-Glutamate (R01090, EC 2.6.1.42). Catalysed by branched-chain amino acid aminotransferase: CLS_28610.

Name of this pathway: Valine, leucine and isoleucine biosynthesis - Clostridium cf. saccharolyticum K10
KEGG pathway cso00290
Class: Metabolism > Amino acid metabolism

[Modules complete in this genome]
Leucine biosynthesis, 2-oxoisovalerate => 2-oxoisocaproate (M00432)
